lupeol biosynthesis

Organism: Zea mays CML277
Source: MaizeGDB_E2P2_CML277 E2P2 pathway table (computationally predicted pathway/genome database)

Steps:
1. (3S)-2,3-epoxy-2,3-dihydrosqualene => lupeol (EC 5.4.99.41; RXN-111)
   enzyme: lupeol synthase, encoded by Zm00024ab423540

Genes (1): Zm00024ab423540

Identifier: PWY-112
Pathway class: Triterpenoid Biosynthesis
Evidence in the reference record: experimental
References: PMID 10930257, 9883589

Summary (from the reference record of this pathway):
General Information: Thousands of nonsteroidal triterpenes have been identified and, in spite of their elusive functions, the ubiquity of these compounds among higher plants implies that they are essential. Lupeol is a pentacyclic triterpene present in plants but not fungi and animals. Lupeol displays anti-inflammatory properties when administered to rats, yet, unlike other non-steroidal anti-inflammatory drugs, had no antinociceptive, anti-pyretic and ulcerogenic actions [PMID 11378285]. Lupeol was also reported to be involved in apoptosis [PMID 14719056]. Key Notes on the Enzymes: Lupeol is synthesized by oxidosqualene cyclases from oxidosqualene. These enzymes catalyze the cyclization, rearrangement and deprotonation of oxidosqualene to simultaneously form a variety of triterpene compounds in varying amounts. The first lupeol synthase identified from Arabidopsis thaliana was thus shown to catalyze the formation of -not only- lupeol but lupan-3β,20-diol, β-amyrin, germanicol, taraxasterol and Ψ-taraxasterol [PMID 10930257].
